One subsystem of AGORA2 Collinsella aerofaciens ERR2230102, a genome-scale metabolic model of Collinsella aerofaciens ERR2230102, version 2.01: 14 reactions and 10 genes.

1. N-Acetylglucosamine Kinase, EC 2.7.1.59
   N-acetyl-D-glucosamine + ATP => N-acetyl-D-glucosamine 6-phosphate(2-) + ADP + H+  (cytosol)
   Rhea 17420; KEGG R01201; MetaNetX MNXR95249

2. N-Acetylglucosamine-6-Phosphate Deacetylase, EC 3.5.1.25
   N-acetyl-D-glucosamine 6-phosphate(2-) + H2O => Acetate + D-Glucosamine 6-phosphate  (cytosol)
   Genes: ERR2230102.contigs.RAST.CDS.56
   Rhea 22939; KEGG R02059; MetaNetX MNXR95528

3. Glucosamine-6-Phosphate Deaminase, EC 3.5.99.6
   D-Glucosamine 6-phosphate + H2O => D-Fructose 6-phosphate + Ammonium  (cytosol)
   Genes: ERR2230102.contigs.RAST.CDS.952
   Rhea 12175; KEGG R00765; MetaNetX MNXR99905

4. Glutamine-Fructose-6-Phosphate Transaminase, EC 2.6.1.16
   D-Fructose 6-phosphate + L-glutamine => D-Glucosamine 6-phosphate + L-glutamate  (cytosol)
   Genes: ERR2230102.contigs.RAST.CDS.750
   MetaNetX MNXR100107

5. N-acetylmannosamine 6-phosphate epimerase, EC 5.1.3.9
   N-acetyl-D-mannosamine 6-phosphate(2-) <=> N-acetyl-D-glucosamine 6-phosphate(2-)  (cytosol)
   Genes: ERR2230102.contigs.RAST.CDS.536
   MetaNetX MNXR81674

6. N-Acetylneuraminate lyase, EC 4.1.3.3
   N-acetylneuraminate => N-acetyl-D-mannosamine + Pyruvate  (cytosol)
   Rhea 23299; KEGG R01811; MetaNetX MNXR95296

7. N-Acetyl-D-Mannosamine Kinase, EC 2.7.1.60
   N-acetyl-D-mannosamine + ATP => N-acetyl-D-mannosamine 6-phosphate(2-) + ADP + H+  (cytosol)
   Genes: ERR2230102.contigs.RAST.CDS.535
   Rhea 25256; KEGG R02705; MetaNetX MNXR95805

8. Hexokinase (D-Glucosamine:ATP), EC 2.7.1.1, 2.7.1.8
   ATP + D-Glucosamine => ADP + D-Glucosamine 6-phosphate + H+  (cytosol)
   Rhea 10951; KEGG R01961; MetaNetX MNXR100613

9. UDP-N-Acetylglucosamine Diphosphorylase, EC 2.7.7.23
   N-Acetyl-D-glucosamine 1-phosphate + H+ + UTP => Diphosphate + UDP-N-acetyl-alpha-D-glucosamine(2-)  (cytosol)
   Genes: ERR2230102.contigs.RAST.CDS.1088 and ERR2230102.contigs.RAST.CDS.1088
   MetaNetX MNXR105033

10. UDP-N-acetylglucosamine 2-epimerase, EC 5.1.3.14
   UDP-N-acetyl-alpha-D-glucosamine(2-) <=> UDP-N-acetyl-D-mannosamine  (cytosol)
   MetaNetX MNXR55976

11. beta-1,4-N-acetylmannosaminyltransferase, EC 2.4.1.187
   UDP-N-acetyl-D-mannosamine + Undecaprenyl diphospho N-acetyl-glucosamine <=> N-Acetyl-beta-D-mannosaminyl-1,4-N-acetyl-D- glucosaminyldiphosphoundecaprenol + H+ + UDP  (cytosol)
   MetaNetX MNXR71097

12. UDP-N-Acetylglucosamine 4-Epimerase, EC 5.1.3.7
   UDP-N-acetyl-alpha-D-glucosamine(2-) <=> UDP-N-acetyl-D-galactosamine(2-)  (cytosol)
   Genes: ERR2230102.contigs.RAST.CDS.127
   MetaNetX MNXR55978

13. UDP-N-acetylglucosamine 1-carboxyvinyltransferase (EC 2.5.1.7)
   Phosphoenolpyruvate + UDP-N-acetyl-alpha-D-glucosamine(2-) <=> phosphate + UDP-N-acetyl-3-O-(1-carboxyvinyl)-D-glucosamine  (cytosol)
   Genes: ERR2230102.contigs.RAST.CDS.679
   MetaNetX MNXR55980

14. UDPgalactopyranose mutase, EC 5.4.99.9
   UDP-D-galactose(2-) => UDP-D-galacto-1,4-furanose  (cytosol)
   Genes: ERR2230102.contigs.RAST.CDS.1489 or ERR2230102.contigs.RAST.CDS.210
   MetaNetX MNXR55999

Subsystem: Aminosugar metabolism